Cell cycle organisation > DNA replication > elongation > DNA polymerase epsilon complex
Triticum turgidum, MapMan bin assignment (PLAZA 5.0)

Identifier: 13.2.3.3
Parent bin: Cell cycle organisation > DNA replication > elongation
Child terms with annotated genes: Cell cycle organisation > DNA replication > elongation > DNA polymerase epsilon complex > catalytic component POL2/POLE1 (2); Cell cycle organisation > DNA replication > elongation > DNA polymerase epsilon complex > non-catalytic component Dpb2 (2); Cell cycle organisation > DNA replication > elongation > DNA polymerase epsilon complex > non-catalytic component Dpb4 (2)

Cell cycle organisation > DNA replication > elongation > DNA polymerase epsilon complex > catalytic component POL2/POLE1 (2):
TRITD1Av1G065420, TRITD1Bv1G086310

Cell cycle organisation > DNA replication > elongation > DNA polymerase epsilon complex > non-catalytic component Dpb2 (2):
TRITD3Av1G038870, TRITD3Bv1G047830

Cell cycle organisation > DNA replication > elongation > DNA polymerase epsilon complex > non-catalytic component Dpb4 (2):
TRITD4Bv1G001740, TRITD4Av1G203630
